L-homocysteine biosynthesis in Novosphingobium aerophilum

Class: Amino-acid biosynthesis. Proteins placed by automatic annotation (unreviewed entries).

Sub-pathway: L-homocysteine from S-adenosyl-L-homocysteine
Step 1 of 1: adenosylhomocysteinase (EC 3.13.2.1). Genes: ahcY (H7F49_08220, A0A7X1F774)
  S-adenosyl-L-homocysteine + H2O = L-homocysteine + adenosine [RHEA:21708]
